Flagellar assembly - Brucella ovis
KEGG pathway bov02040
Organism: Brucella ovis (Prokaryotes > Bacteria > Alphaproteobacteria > Brucella)
The steps and any description are KEGG's general ones. This genome's genes are matched to them by orthology.
Class: Cellular Processes > Cell motility

[Genes]
  fliE (BOV_A0137): flagellar hook-basal body complex protein FliE [K02408]
  fliF (BOV_A1051): flagellar M-ring protein FliF [K02409]
  fliG (BOV_A0113): flagellar motor switch protein FliG [K02410]
  BOV_A0120: flagellum-specific ATP synthase [K02412; EC 7.4.2.8]
  BOV_A0143: putative flagellar protein FliL [K02415]
  BOV_A0114: putative flagellar motor switch protein FliN [K02417]
  fliP (BOV_A0144): flagellar biosynthetic protein FliP [K02419]
  fliQ (BOV_A1038): flagellar biosynthetic protein FliQ [K02420]
  fliR (BOV_A1036): flagellar biosynthetic protein FliR [K02421]
  flhA (BOV_A1037): flagellar biosynthesis protein FlhA [K02400]
  flhB (BOV_A0112): flagellar biosynthetic protein FlhB [K02401]
  BOV_A0139: putative flagellar basal-body P-ring formation protein FlgA [K02386]
  flgB (BOV_A0135): flagellar basal-body rod protein FlgB [K02387]
  flgC (BOV_A0136): flagellar basal-body rod protein FlgC [K02388]
  BOV_A1039: putative basal-body rod modification protein FlgD [K02389]
  BOV_A1044: flagellar hook protein FlgE [K02390]
  flgF (BOV_A0119): flagellar basal-body rod protein FlgF [K02391]
  flgG (BOV_A0138): flagellar basal-body rod protein FlgG [K02392]
  flgH (BOV_A0142): flagellar L-ring protein FlgH [K02393]
  BOV_A1034: conserved hypothetical protein [K02395]
  flgK (BOV_A1043): flagellar hook-associated protein FlgK [K02396]
  BOV_A1042: putative flagellar hook-associated protein FlgL [K02397]
  BOV_A1052: flagellin family protein [K02406]
  motA (BOV_A0117): chemotaxis motA protein [K02556]
  BOV_1656: OmpA/MotB domain [K02557]
  BOV_A1048: putative chemotaxis motC protein [K10564]
  BOV_A1047: motD-related protein [K10565]
  fliY (BOV_A0638): amino acid ABC transporter, periplasmic amino acid-binding protein [K02424]
  rpoD (BOV_1434): RNA polymerase sigma-70 factor [K03086]
  rpoN (BOV_0153): RNA polymerase sigma-54 factor [K03092]
